Pathway: RNA degradation - Bufo bufo (common toad)
KEGG pathway bbuf03018
Organism: Bufo bufo (common toad) (Eukaryotes > Animals > Amphibians > Anura)
Projected from a reference pathway through KEGG orthologs, so not all of it need apply to this organism.
Class: Genetic Information Processing > Folding, sorting and degradation

The correct processing, quality control and turnover of cellular RNA molecules are critical to many aspects in the expression of genetic information. In eukaryotes, two major pathways of mRNA decay exist and both pathways are initiated by poly(A) shortening of the mRNA. In the 5' to 3' pathway, this is followed by decapping which then permits the 5' to 3' exonucleolytic degradation of transcripts. In the 3' to 5' pathway, the exosome, a large multisubunit complex, plays a key role. The exosome exists in archaeal cells, too. In bacteria, endoribonuclease E, a key enzyme involved in RNA decay and processing, organizes a protein complex called degradosome. RNase E or R interacts with the phosphate-dependent exoribonuclease polynucleotide phosphorylase, DEAD-box helicases, and additional factors in the RNA-degrading complex.

[Interactions and regulation (reference wiring, genes placed by orthology)]
- PAN2 binds PAN3.

[Genes]
- 120996147: ATP-dependent 6-phosphofructokinase, muscle type isoform X1 [K00850; EC 2.7.1.11]
- PFKP (121002790): ATP-dependent 6-phosphofructokinase, platelet type isoform X1 [K00850; EC 2.7.1.11]
- PFKL (121007425): ATP-dependent 6-phosphofructokinase, liver type [K00850; EC 2.7.1.11]
- PNPT1 (120998854): polyribonucleotide nucleotidyltransferase 1, mitochondrial [K00962; EC 2.7.7.8]
- PARN (121007599): poly(A)-specific ribonuclease PARN isoform X1 [K01148; EC 3.1.13.4]
- 120986650: beta-enolase [K01689; EC 4.2.1.11]
- 120990556: beta-enolase-like [K01689; EC 4.2.1.11]
- ENO1 (120997258): enolase isoform X1 [K01689; EC 4.2.1.11]
- TENT4B (120980184): terminal nucleotidyltransferase 4B isoform X1 [K03514; EC 2.7.7.19]
- EXOSC9 (120989941): exosome complex component RRP45 [K03678]
- EXOSC2 (120977517): exosome complex component RRP4 [K03679]
- HSPA9 (121009299): stress-70 protein, mitochondrial [K04043]
- HSPD1 (121007624): 60 kDa heat shock protein, mitochondrial [K04077; EC 5.6.1.7]
- EXOSC1 (121005178): exosome complex component CSL4 [K07573]
- CNOT4 (121005528): CCR4-NOT transcription complex subunit 4 isoform X1 [K10643; EC 2.3.2.27]
- EXOSC4 (121002801): exosome complex component RRP41 [K11600]
- PAN2 (120996003): PAN2-PAN3 deadenylation complex catalytic subunit PAN2 isoform X1 [K12571; EC 3.1.13.4]
- PAN3 (120996321): PAB-dependent poly(A)-specific ribonuclease subunit 3 [K12572]
- CNOT3 (121001520): CCR4-NOT transcription complex subunit 3 [K12580]
- CNOT7 (120990178): CCR4-NOT transcription complex subunit 7/8 [K12581]
- CNOT8 (121007846): CCR4-NOT transcription complex subunit 7/8 [K12581]
- DCPS (121000890): m7GpppX diphosphatase [K12584; EC 3.6.1.59]
- DIS3 (120995883): exosome complex exonuclease DIS3/RRP44 [K12585; EC 3.1.13.-]
- EXOSC8 (120996284): exosome complex component RRP43 [K12586]
- EXOSC6 (120980952): exosome complex component MTR3 [K12587]
- EXOSC7 (121002236): exosome complex component RRP42 [K12589]
- EXOSC5 (121009317): exosome complex component RRP46 [K12590]
- EXOSC10 (120999401): exosome complex exonuclease RRP6 [K12591; EC 3.1.13.-]
- C1D (120999183): exosome complex protein LRP1 [K12592]
- MPHOSPH6 (120980903): M-phase phosphoprotein 6, animal type [K12593]
- ZCCHC7 (120989326): protein AIR1/2 [K12597]
- MTREX (120992337): exosome RNA helicase MTR4 [K12598; EC 5.6.2.6]
- SKIC2 (120977485): helicase SKI2W [K12599; EC 5.6.2.6]
- SKIC3 (120992524): superkiller protein 3 [K12600]
- SKIC8 (120995976): WD repeat-containing protein 61 [K12602]
- CNOT6L (120989732): CCR4-NOT transcription complex subunit 6-like [K12603; EC 3.1.13.4]
- CNOT1 (120980739): CCR4-NOT transcription complex subunit 1 [K12604]
- CNOT2 (120980642): CCR4-NOT transcription complex subunit 2 [K12605]
- CNOT9 (121008627): CCR4-NOT transcription complex subunit 9 [K12606]
- CNOT10 (121002088): CCR4-NOT transcription complex subunit 10 [K12607]
- DCP1A (120979185): mRNA-decapping enzyme 1A [K12610; EC 3.-.-.-]
- DCP1B (121004462): mRNA-decapping enzyme 1B [K12611; EC 3.-.-.-]
- DCP2 (120990747): m7GpppN-mRNA hydrolase [K12613; EC 3.6.1.62]
- DDX6 (120995836): probable ATP-dependent RNA helicase DDX6 [K12614; EC 5.6.2.7]
- EDC3 (120985677): enhancer of mRNA-decapping protein 3 [K12615]
- EDC4 (120980109): enhancer of mRNA-decapping protein 4 [K12616]
- PATL1 (121003310): DNA topoisomerase 2-associated protein PAT1 [K12617]
- XRN1 (120997791): 5'-3' exoribonuclease 1 [K12618; EC 3.1.13.-]
- XRN2 (120998847): 5'-3' exoribonuclease 2 [K12619; EC 3.1.13.-]
- LSM1 (120986264): U6 snRNA-associated Sm-like protein LSm1 [K12620]
- LSM2 (120977741): U6 snRNA-associated Sm-like protein LSm2 [K12621]
- LSM3 (120979454): U6 snRNA-associated Sm-like protein LSm3 [K12622]
- LSM4 (120989597): U6 snRNA-associated Sm-like protein LSm4 [K12623]
- LSM5 (121001229): U6 snRNA-associated Sm-like protein LSm5 [K12624]
- LSM6 (120991728): U6 snRNA-associated Sm-like protein LSm6 [K12625]
- LSM7 (120989616): U6 snRNA-associated Sm-like protein LSm7 [K12626]
- LSM8 (120981765): U6 snRNA-associated Sm-like protein LSm8 [K12627]
- DHX36 (120997824): ATP-dependent DNA/RNA helicase DHX36 isoform X1 [K14442; EC 5.6.2.6]
- TOB2 (120978948): LOW QUALITY PROTEIN: protein Tob2 [K14443]
- 120977180: U8 snoRNA-decapping enzyme-like [K16855; EC 3.6.1.62, 3.6.1.64]
- DIS3L (120986017): DIS3-like exonuclease 1 [K18681; EC 3.1.13.-]
